Regulon: RrC533_p3 targets
Species: Raphanus raphanistrum
Database: PlantRegMap
Method: promoter scan with the factor's binding motif, no further support

Genes with the motif in their promoter (909):
RrC14434_p1, RrC3180_p3, RrC2008_p3, RrC6430_p2, RrC4_p20, RrC3586_p5, RrC12789_p1, RrC2657_p1, RrC4447_p5, RrC20119_p1, RrC4606_p2, RrC1705_p3, RrC1318_p3, RrC32_p15, RrC15111_p2, RrC4014_p1, RrC25326_p2, RrC1084_p3, RrC5532_p1, RrC1231_p4, RrC845_p2, RrC7611_p1, RrC1229_p7, RrC4044_p2, RrC776_p2,
RrC7483_p1, RrC9405_p1, RrC16587_p1, RrC16258_p1, RrC13234_p2, RrC14021_p1, RrC12402_p2, RrC82_p13, RrC8224_p1, RrC4447_p4, RrC5817_p1, RrC3280_p2, RrC5112_p1, RrC6820_p3, RrC19499_p1, RrC5065_p2, RrC4223_p2, RrC3214_p4, RrC4750_p2, RrC1141_p2, RrC741_p3, RrC7425_p3, RrC11899_p1, RrC11577_p1, RrC4850_p3,
RrC1630_p2, RrC3325_p2, RrC9987_p1, RrC21148_p1, RrC1413_p3, RrC31222_p1, RrC7558_p2, RrC4572_p2, RrC420_p5, RrC21982_p1, RrC1133_p2, RrC4479_p2, RrC4723_p2, RrC3_p2, RrC35594_p1, RrC378_p5, RrC2573_p1, RrC2624_p1, RrC6769_p1, RrC3360_p1, RrC178_p6, RrC7384_p1, RrC21553_p1, RrC8309_p2, RrC3245_p2,
RrC1345_p5, RrC4272_p2, RrC9352_p1, RrC823_p11, RrC1957_p3, RrC4676_p1, RrC20517_p1, RrC7037_p2, RrC10096_p3, RrC3984_p4, RrC13746_p1, RrC1859_p4, RrC394_p1, RrC1084_p4, RrC4536_p2, RrC3939_p1, RrC1484_p1, RrC14406_p1, RrC19971_p1, RrC2119_p2, RrC7198_p1, RrC7818_p1, RrC11153_p1, RrC1243_p4, RrC4925_p2,
RrC4_p11, RrC2724_p2, RrC588_p3, RrC3470_p1, RrC4379_p4, RrC413_p9, RrC21730_p1, RrC71_p9, RrC1191_p2, RrC2194_p2, RrC1727_p1, RrC98_p6, RrC3068_p2, RrC4724_p4, RrC13608_p1, RrC25182_p1, RrC1270_p4, RrC8501_p1, RrC13484_p1, RrC2094_p2, RrC14_p14, RrC6808_p1, RrC397_p9, RrC4161_p3, RrC877_p8,
RrC5993_p2, RrC1436_p3, RrC1090_p1, RrC1056_p5, RrC2471_p6, RrC2461_p3, RrC1293_p2, RrC9710_p2, RrC5866_p2, RrC16_p12, RrC1968_p5, RrC1520_p4, RrC2476_p1, RrC1913_p3, RrC162_p8, RrC51078_p1, RrC728_p7, RrC1677_p4, RrC4244_p2, RrC1403_p1, RrC5771_p1, RrC32_p16, RrC8160_p1, RrC6026_p1, RrC7905_p1,
RrC2052_p2, RrC11363_p1, RrC11899_p2, RrC6819_p2, RrC1146_p1, RrC1472_p2, RrC11023_p2, RrC742_p4, RrC540_p2, RrC567_p3, RrC1981_p5, RrC10834_p1, RrC4767_p2, RrC4119_p2, RrC1915_p5, RrC3458_p2, RrC48_p16, RrC9_p14, RrC5791_p3, RrC7928_p2, RrC5550_p2, RrC720_p1, RrC3152_p2, RrC14465_p1, RrC6457_p1,
RrC35996_p1, RrC15252_p1, RrC12580_p1, RrC30427_p1, RrC1143_p4, RrC360_p1, RrC2465_p2, RrC5362_p2, RrC2321_p3, RrC173_p10, RrC5412_p3, RrC11089_p1, RrC5925_p4, RrC106_p10, RrC4346_p2, RrC1588_p6, RrC8844_p3, RrC196_p1, RrC7172_p1, RrC206_p11, RrC217_p8, RrC2445_p6, RrC2532_p4, RrC7465_p2, RrC2673_p2,
RrC319_p3, RrC6212_p1, RrC449_p3, RrC10657_p1, RrC928_p1, RrC4706_p1, RrC824_p4, RrC4789_p1, RrC10755_p1, RrC420_p4, RrC1227_p4, RrC3191_p3, RrC23198_p1, RrC2209_p1, RrC9861_p1, RrC18375_p1, RrC718_p3, RrC98_p7, RrC2762_p2, RrC1096_p4, RrC1784_p2, RrC13543_p2, RrC838_p2, RrC1198_p4, RrC2090_p4,
RrC85_p9, RrC9156_p2, RrC6166_p1, RrC2759_p2, RrC14768_p1, RrC2332_p1, RrC1008_p5, RrC16924_p1, RrC2827_p2, RrC20161_p1, RrC3975_p1, RrC28_p2, RrC10521_p1, RrC300_p4, RrC4528_p2, RrC693_p3, RrC355_p2, RrC1258_p2, RrC5643_p1, RrC2717_p1, RrC16929_p2, RrC3942_p1, RrC304_p4, RrC6356_p2, RrC7948_p2,
RrC4233_p4, RrC12223_p1, RrC1067_p10, RrC18809_p1, RrC620_p5, RrC2634_p3, RrC1117_p3, RrC1277_p1, RrC4965_p2, RrC25298_p1, RrC7533_p2, RrC6640_p1, RrC346_p3, RrC7631_p1, RrC2384_p2, RrC11858_p1, RrC5262_p2, RrC12979_p2, RrC455_p8, RrC2540_p1, RrC1221_p2, RrC5716_p2, RrC7633_p1, RrC1023_p5, RrC22192_p1,
RrC8378_p1, RrC14951_p1, RrC1706_p3, RrC3942_p2, RrC7510_p2, RrC382_p6, RrC5473_p3, RrC1112_p4, RrC7400_p1, RrC11216_p2, RrC1772_p5, RrC784_p5, RrC2649_p1, RrC22305_p1, RrC4262_p1, RrC6024_p1, RrC472_p4, RrC39803_p1, RrC401_p5, RrC1298_p3, RrC8024_p2, RrC1200_p3, RrC6526_p1, RrC2691_p3, RrC11141_p2,
RrC297_p5, RrC12579_p1, RrC5158_p2, RrC1183_p3, RrC1375_p3, RrC3058_p6, RrC1464_p4, RrC2634_p5, RrC16255_p1, RrC2397_p5, RrC21565_p1, RrC974_p4, RrC3110_p1, RrC420_p3, RrC7421_p3, RrC5699_p2, RrC6576_p3, RrC1496_p1, RrC18583_p1, RrC25_p4, RrC3695_p3, RrC6778_p2, RrC21465_p1, RrC1552_p5, RrC9021_p1,
RrC7683_p1, RrC7370_p1, RrC1198_p3, RrC26095_p1, RrC2200_p3, RrC4998_p3, RrC5584_p2, RrC281_p6, RrC2573_p2, RrC7450_p1, RrC4321_p3, RrC23_p16, RrC345_p11, RrC206_p6, RrC992_p2, RrC14909_p1, RrC8979_p2, RrC20_p8, RrC15084_p1, RrC13308_p1, RrC5558_p3, RrC2610_p1, RrC285_p3, RrC21279_p1, RrC19427_p1,
RrC5843_p3, RrC2358_p3, RrC7000_p1, RrC321_p3, RrC3944_p2, RrC9550_p1, RrC4499_p2, RrC1212_p2, RrC11223_p1, RrC845_p1, RrC11146_p2, RrC682_p1, RrC784_p7, RrC4702_p1, RrC4789_p2, RrC2002_p4, RrC15977_p1, RrC10654_p2, RrC3323_p1, RrC1107_p2, RrC8754_p1, RrC6352_p1, RrC1943_p1, RrC30_p9, RrC291_p6,
RrC7592_p3, RrC1531_p3, RrC127_p1, RrC3896_p2, RrC1015_p1, RrC165_p9, RrC1130_p3, RrC1528_p3, RrC2157_p2, RrC3439_p1, RrC359_p8, RrC16461_p1, RrC6098_p2, RrC1025_p5, RrC20157_p1, RrC7128_p1, RrC292_p7, RrC8124_p2, RrC296_p1, RrC3742_p3, RrC12232_p1, RrC23069_p1, RrC4799_p3, RrC402_p3, RrC2306_p2,
RrC5399_p1, RrC944_p8, RrC27727_p1, RrC6314_p2, RrC5380_p2, RrC256_p2, RrC3738_p2, RrC6606_p2, RrC7100_p1, RrC5047_p2, RrC18331_p1, RrC3124_p2, RrC3680_p1, RrC5839_p4, RrC478_p5, RrC10047_p1, RrC94_p5, RrC1071_p4, RrC7577_p4, RrC395_p3, RrC6785_p1, RrC3707_p2, RrC8182_p2, RrC7036_p1, RrC6799_p1,
RrC3415_p1, RrC2044_p2, RrC5917_p2, RrC9537_p1, RrC10829_p1, RrC23587_p1, RrC7567_p2, RrC6128_p2, RrC4617_p3, RrC19130_p1, RrC290_p8, RrC23296_p1, RrC23797_p3, RrC3826_p4, RrC3561_p2, RrC15796_p1, RrC2292_p5, RrC1841_p1, RrC2366_p3, RrC195_p4, RrC912_p4, RrC64_p10, RrC5651_p2, RrC15128_p1, RrC452_p5,
RrC1436_p5, RrC9608_p1, RrC16356_p1, RrC819_p2, RrC33943_p1, RrC6222_p3, RrC7913_p1, RrC11024_p2, RrC3629_p4, RrC6187_p1, RrC7686_p2, RrC258_p2, RrC11430_p1, RrC7795_p1, RrC7995_p2, RrC10187_p2, RrC371_p7, RrC3500_p3, RrC10176_p1, RrC1470_p1, RrC85_p8, RrC13907_p2, RrC3219_p1, RrC3255_p4, RrC6403_p2,
RrC1512_p3, RrC3242_p2, RrC30195_p1, RrC472_p3, RrC6786_p2, RrC25524_p1, RrC9542_p1, RrC7365_p2, RrC6068_p2, RrC5550_p3, RrC6423_p2, RrC2449_p2, RrC11681_p1, RrC525_p4, RrC3882_p3, RrC5798_p1, RrC1015_p3, RrC9675_p1, RrC21131_p1, RrC2993_p2, RrC20702_p1, RrC15818_p1, RrC1249_p3, RrC840_p6, RrC3344_p1,
RrC1020_p2, RrC14668_p1, RrC24405_p1, RrC43_p11, RrC11354_p1, RrC7396_p3, RrC11039_p2, RrC2724_p1, RrC3673_p2, RrC429_p3, RrC139_p11, RrC2544_p3, RrC2729_p4, RrC1146_p2, RrC1695_p1, RrC7750_p2, RrC394_p2, RrC1078_p7, RrC6652_p2, RrC1935_p4, RrC617_p3, RrC46542_p1, RrC6280_p1, RrC10800_p1, RrC5998_p1,
RrC19481_p1, RrC5223_p1, RrC7895_p1, RrC42105_p1, RrC5087_p1, RrC1260_p4, RrC5_p8, RrC2759_p1, RrC5382_p4, RrC205_p9, RrC268_p6, RrC3286_p2, RrC9529_p3, RrC1328_p4, RrC11413_p1, RrC621_p5, RrC37_p9, RrC592_p2, RrC2853_p1, RrC4379_p3, RrC38771_p1, RrC4447_p1, RrC563_p4, RrC17749_p2, RrC6926_p2,
RrC41_p1, RrC680_p8, RrC8493_p2, RrC16767_p1, RrC2962_p1, RrC22568_p1, RrC11155_p1, RrC12147_p1, RrC22160_p1, RrC7167_p3, RrC18008_p1, RrC7500_p2, RrC18429_p1, RrC85_p1, RrC38182_p1, RrC4634_p1, RrC54_p10, RrC11231_p1, RrC1956_p1, RrC5356_p1, RrC2780_p4, RrC6133_p3, RrC7326_p1, RrC5162_p3, RrC7647_p1,
RrC10943_p1, RrC4032_p1, RrC23610_p1, RrC3283_p2, RrC2018_p4, RrC992_p6, RrC535_p3, RrC8754_p2, RrC3763_p2, RrC1105_p3, RrC4541_p1, RrC7505_p1, RrC1627_p4, RrC5313_p2, RrC656_p1, RrC2354_p1, RrC339_p4, RrC10142_p2, RrC15470_p1, RrC11490_p1, RrC3667_p1, RrC12859_p1, RrC1311_p3, RrC10126_p1, RrC46825_p1,
RrC5757_p1, RrC17440_p1, RrC1551_p4, RrC4538_p3, RrC4231_p1, RrC1563_p4, RrC9509_p2, RrC4706_p4, RrC4892_p1, RrC1063_p2, RrC3323_p2, RrC442_p6, RrC16192_p1, RrC11947_p2, RrC797_p1, RrC6325_p2, RrC6673_p1, RrC6638_p2, RrC14459_p1, RrC2972_p5, RrC1396_p1, RrC2884_p4, RrC26366_p1, RrC2771_p2, RrC620_p2,
RrC3765_p1, RrC22803_p1, RrC4161_p2, RrC11237_p3, RrC15743_p2, RrC4868_p1, RrC3245_p4, RrC3411_p1, RrC1526_p3, RrC2261_p1, RrC337_p1, RrC80_p13, RrC4253_p2, RrC4131_p3, RrC1317_p1, RrC2416_p1, RrC1225_p8, RrC3888_p4, RrC2700_p1, RrC867_p6, RrC2847_p1, RrC3794_p2, RrC10279_p1, RrC5200_p2, RrC518_p4,
RrC872_p4, RrC9753_p1, RrC2907_p2, RrC511_p4, RrC40266_p1, RrC652_p1, RrC6245_p2, RrC8216_p2, RrC71_p10, RrC4126_p2, RrC90_p6, RrC2972_p4, RrC35957_p1, RrC867_p9, RrC1743_p3, RrC4786_p2, RrC1023_p4, RrC27446_p1, RrC2727_p2, RrC3603_p1, RrC5491_p1, RrC25447_p1, RrC1377_p5, RrC22675_p2, RrC238_p2,
RrC10244_p1, RrC2519_p1, RrC1865_p5, RrC1924_p1, RrC6126_p1, RrC4195_p3, RrC5206_p1, RrC9314_p2, RrC1200_p4, RrC152_p5, RrC19535_p1, RrC4249_p1, RrC912_p3, RrC36677_p1, RrC706_p6, RrC1267_p8, RrC10019_p1, RrC833_p5, RrC15039_p1, RrC27687_p1, RrC3104_p2, RrC973_p6, RrC2186_p3, RrC3407_p2, RrC922_p3,
RrC7324_p3, RrC1034_p9, RrC28_p3, RrC2544_p1, RrC3517_p2, RrC8386_p2, RrC6260_p3, RrC1521_p2, RrC12527_p1, RrC558_p4, RrC1433_p6, RrC3682_p4, RrC3886_p1, RrC12402_p1, RrC33_p5, RrC3886_p4, RrC535_p4, RrC2364_p1, RrC3372_p1, RrC19903_p1, RrC2637_p2, RrC14081_p1, RrC7292_p1, RrC3245_p3, RrC7881_p1,
RrC558_p3, RrC382_p7, RrC3067_p1, RrC10480_p1, RrC25_p5, RrC22231_p1, RrC8923_p2, RrC1976_p2, RrC6141_p1, RrC14587_p1, RrC18057_p1, RrC1580_p3, RrC5961_p1, RrC2039_p2, RrC4827_p1, RrC1332_p3, RrC3514_p1, RrC718_p2, RrC1177_p3, RrC805_p5, RrC22627_p1, RrC574_p4, RrC8524_p2, RrC651_p4, RrC2471_p5,
RrC17432_p1, RrC12665_p1, RrC397_p10, RrC2969_p2, RrC13509_p3, RrC61_p6, RrC5178_p4, RrC1690_p4, RrC11318_p1, RrC73_p9, RrC529_p8, RrC11795_p1, RrC14238_p1, RrC291_p7, RrC83_p4, RrC166_p7, RrC1293_p4, RrC2929_p5, RrC5120_p3, RrC155_p2, RrC2638_p1, RrC44414_p1, RrC1515_p1, RrC6068_p1, RrC252_p5,
RrC5484_p1, RrC3535_p1, RrC1082_p2, RrC13154_p2, RrC3703_p3, RrC1733_p1, RrC120_p7, RrC10922_p1, RrC15232_p1, RrC1658_p1, RrC278_p2, RrC7832_p1, RrC10142_p1, RrC2743_p4, RrC7782_p1, RrC1783_p3, RrC32097_p1, RrC693_p4, RrC37_p10, RrC3701_p1, RrC209_p12, RrC10936_p1, RrC5341_p3, RrC767_p2, RrC8188_p2,
RrC6595_p2, RrC2626_p3, RrC7181_p1, RrC5679_p1, RrC24029_p1, RrC10746_p3, RrC7931_p1, RrC4143_p1, RrC13412_p1, RrC16810_p1, RrC5323_p3, RrC17472_p3, RrC17762_p1, RrC13566_p1, RrC4835_p3, RrC10538_p1, RrC2521_p1, RrC1758_p2, RrC11600_p2, RrC6379_p2, RrC735_p6, RrC1089_p3, RrC645_p6, RrC1746_p4, RrC1364_p1,
RrC5185_p1, RrC3231_p4, RrC12367_p1, RrC4435_p1, RrC769_p2, RrC8563_p1, RrC4752_p1, RrC4790_p2, RrC14152_p1, RrC2209_p4, RrC436_p7, RrC1553_p6, RrC6933_p3, RrC2076_p1, RrC5945_p3, RrC10014_p1, RrC5831_p1, RrC1947_p2, RrC4695_p1, RrC20065_p1, RrC5544_p2, RrC16769_p1, RrC22186_p1, RrC3482_p1, RrC21688_p1,
RrC8_p2, RrC14313_p1, RrC8950_p1, RrC1089_p4, RrC11751_p1, RrC17177_p1, RrC4283_p4, RrC15402_p2, RrC6074_p4, RrC222_p5, RrC3693_p2, RrC982_p5, RrC1001_p1, RrC18887_p1, RrC102_p12, RrC737_p9, RrC370_p2, RrC7217_p2, RrC8158_p1, RrC4901_p1, RrC484_p1, RrC2172_p3, RrC2884_p3, RrC2875_p2, RrC1575_p6,
RrC231_p10, RrC875_p7, RrC6292_p1, RrC5275_p2, RrC6318_p3, RrC11668_p2, RrC1473_p5, RrC7816_p1, RrC353_p1, RrC4700_p2, RrC10937_p1, RrC1686_p6, RrC18184_p1, RrC3920_p4, RrC14130_p1, RrC11683_p1, RrC262_p5, RrC18382_p1, RrC11786_p1, RrC1011_p7, RrC5178_p3, RrC6211_p1, RrC873_p6, RrC21224_p1, RrC23401_p1,
RrC365_p13, RrC6817_p2, RrC4617_p2, RrC828_p6, RrC4032_p4, RrC3586_p3, RrC74_p2, RrC3435_p1, RrC4995_p2
